HIF-1 signaling pathway - Antechinus flavipes (yellow-footed antechinus)
KEGG pathway afz04066
Organism: Antechinus flavipes (yellow-footed antechinus) (Eukaryotes > Animals > Mammals > other Metatheria)
The steps and any description are KEGG's general ones. This genome's genes are matched to them by orthology.
Class: Environmental Information Processing > Signal transduction

## Interactions and regulation (reference wiring, genes placed by orthology)
  Key: -> activation, -| inhibition, => induced expression, =| repressed expression, --- binding, -+- dissociation, ..> indirect effect, -/- lost interaction, ... state change.
  IL6R -> STAT3 (indirect effect)
  STAT3 => HIF1A
  IFNG -> IFNGR1/IFNGR2
  IFNGR1/IFNGR2 -> RELA/NFKB1 (indirect effect)
  RELA/NFKB1 => HIF1A
  INS/EGF/IGF1 -> INSR group (INSR, EGFR, IGF1R, ERBB2)
  INSR group -> MAP2K1/MAP2K2; PIK3CA group (PIK3CA, PIK3CB, PIK3CD, PIK3R2, PIK3R1, PIK3R3) (indirect effect)
  MAP2K1/MAP2K2 -> MAPK1/MAPK3
  MAPK1/MAPK3 -> MKNK2/MKNK1
  MAPK1/MAPK3 -| EIF4EBP1
  MKNK2/MKNK1 -> EIF4E/EIF4E1B/EIF4E2
  EIF4EBP1 -| EIF4E/EIF4E1B/EIF4E2
  PIK3CA group -> AKT1/AKT2/AKT3
  AKT1/AKT2/AKT3 -> MTOR (indirect effect)
  MTOR -> RPS6KB2/RPS6KB1
  MTOR -| EIF4EBP1
  RPS6KB2/RPS6KB1 -> RPS6/127557807 [RP-S6e]
  Lipopolysaccharide -> TLR4
  TLR4 -> RELA/NFKB1 (indirect effect)
  the complex of VHL + RBX1 + ELOC -| HIF1A (ubiquitination)
  the complex of ARNT + EP300/CREBBP + HIF1A => TIMP1; LTBR; EPO; TFRC; VEGFA; FLT1/127543051 [FLT1]; EGF; SERPINE1; ANGPT1/ANGPT2/ANGPT4; TEK; EDN1; NOS2; NOS3; HMOX1; NPPA; SLC2A1; PDK1; HK3 group (HK3, HK1, HKDC1, 127548201 [HK]); PFKM/PFKP/PFKL; GAPDH group (GAPDH, 127540667 [GAPDH], 127552978 [GAPDH], 127560948 [GAPDH], 127562011 [GAPDH]); ALDOB group (ALDOB, ALDOA, ALDOC, 127539483 [ALDO], 127542881 [ALDO], 127552967 [ALDO]); PGK1/127562014 [PGK]; PFKFB3; LDHA group (LDHA, LDHB, 127538096 [LDH], 127540293 [LDH], 127540665 [LDH]); BCL2; CDKN1A/CDKN1B; ENO2 group (ENO2, ENO3, 127555910 [ENO1_2_3], 127555911 [ENO1_2_3], 127557899 [ENO1_2_3], 127562159 [ENO1_2_3])
  CYBB -> Superoxide
  Superoxide -> PLCG1/PLCG2
  PLCG1/PLCG2 -> Diacylglycerol; D-myo-Inositol 1,4,5-trisphosphate
  Diacylglycerol -> PRKCA/PRKCB/PRKCG
  PRKCA/PRKCB/PRKCG -> MTOR
  Calcium cation -> CAMK2D group (CAMK2D, CAMK2B, CAMK2A, CAMK2G)
  CAMK2D group -> EP300/CREBBP
  PDK1 -| PDHA1/PDHB/127562789 [PDHA] (phosphorylation)

## Genes
  127538096: L-lactate dehydrogenase A chain [K00016; EC 1.1.1.27]
  LDHA (127539849): L-lactate dehydrogenase A chain [K00016; EC 1.1.1.27]
  127540293: L-lactate dehydrogenase A chain-like [K00016; EC 1.1.1.27]
  127540665: L-lactate dehydrogenase A chain-like [K00016; EC 1.1.1.27]
  LDHB (127564229): L-lactate dehydrogenase B chain [K00016; EC 1.1.1.27]
  GAPDH (127538410): glyceraldehyde-3-phosphate dehydrogenase [K00134; EC 1.2.1.12]
  127540667: glyceraldehyde-3-phosphate dehydrogenase-like [K00134; EC 1.2.1.12]
  127552978: glyceraldehyde-3-phosphate dehydrogenase-like [K00134; EC 1.2.1.12]
  127560948: glyceraldehyde-3-phosphate dehydrogenase-like [K00134; EC 1.2.1.12]
  127562011: glyceraldehyde-3-phosphate dehydrogenase-like [K00134; EC 1.2.1.12]
  PDHA1 (127553984): pyruvate dehydrogenase E1 component subunit alpha, somatic form, mitochondrial isoform X1 [K00161; EC 1.2.4.1]
  127562789: pyruvate dehydrogenase E1 component subunit alpha, mitochondrial-like [K00161; EC 1.2.4.1]
  PDHB (127550698): pyruvate dehydrogenase E1 component subunit beta, mitochondrial [K00162; EC 1.2.4.1]
  HMOX1 (127538092): heme oxygenase 1 [K00510; EC 1.14.14.18]
  127548201: hexokinase-2 isoform X1 [K00844; EC 2.7.1.1]
  HK3 (127550266): hexokinase-3 [K00844; EC 2.7.1.1]
  HK1 (127552092): hexokinase-1 isoform X1 [K00844; EC 2.7.1.1]
  HKDC1 (127552093): hexokinase HKDC1 [K00844; EC 2.7.1.1]
  PFKM (127537829): ATP-dependent 6-phosphofructokinase, muscle type [K00850; EC 2.7.1.11]
  PFKP (127538403): ATP-dependent 6-phosphofructokinase, platelet type isoform X1 [K00850; EC 2.7.1.11]
  PFKL (127562454): ATP-dependent 6-phosphofructokinase, liver type [K00850; EC 2.7.1.11]
  PIK3CA (127552891): phosphatidylinositol 4,5-bisphosphate 3-kinase catalytic subunit alpha isoform isoform X1 [K00922; EC 2.7.1.153]
  PIK3CB (127554245): phosphatidylinositol 4,5-bisphosphate 3-kinase catalytic subunit beta isoform [K00922; EC 2.7.1.153]
  PIK3CD (127555896): phosphatidylinositol 4,5-bisphosphate 3-kinase catalytic subunit delta isoform [K00922; EC 2.7.1.153]
  PGK1 (127543079): phosphoglycerate kinase 1 [K00927; EC 2.7.2.3]
  127562014: phosphoglycerate kinase 1-like [K00927; EC 2.7.2.3]
  PFKFB3 (127539100): 6-phosphofructo-2-kinase/fructose-2, 6-bisphosphatase 3 isoform X1 [K01103; EC 2.7.1.105, 3.1.3.46]
  PLCG1 (127550395): 1-phosphatidylinositol 4,5-bisphosphate phosphodiesterase gamma-1 isoform X1 [K01116; EC 3.1.4.11]
  127539483: fructose-bisphosphate aldolase B-like [K01623; EC 4.1.2.13]
  127542881: fructose-bisphosphate aldolase B-like [K01623; EC 4.1.2.13]
  127552967: fructose-bisphosphate aldolase A-like [K01623; EC 4.1.2.13]
  ALDOB (127554779): fructose-bisphosphate aldolase B [K01623; EC 4.1.2.13]
  ALDOA (127556093): fructose-bisphosphate aldolase A [K01623; EC 4.1.2.13]
  ALDOC (127558925): fructose-bisphosphate aldolase C [K01623; EC 4.1.2.13]
  ENO2 (127539235): gamma-enolase [K01689; EC 4.2.1.11]
  127555910: alpha-enolase isoform X1 [K01689; EC 4.2.1.11]
  127555911: enolase-like [K01689; EC 4.2.1.11]
  127557899: LOW QUALITY PROTEIN: alpha-enolase-like [K01689; EC 4.2.1.11]
  ENO3 (127560942): beta-enolase [K01689; EC 4.2.1.11]
  127562159: alpha-enolase-like [K01689; EC 4.2.1.11]
  BCL2 (127543678): apoptosis regulator Bcl-2 [K02161]
  NFKB1 (127541094): nuclear factor NF-kappa-B p105 subunit isoform X1 [K02580]
  PIK3R2 (127545225): phosphatidylinositol 3-kinase regulatory subunit beta [K02649]
  PIK3R1 (127558297): phosphatidylinositol 3-kinase regulatory subunit alpha isoform X1 [K02649]
  PIK3R3 (127563398): phosphatidylinositol 3-kinase regulatory subunit gamma isoform X1 [K02649]
  PRKCA (127560569): protein kinase C alpha type [K02677; EC 2.7.11.13]
  127557807: small subunit ribosomal protein S6e [K02991]
  RPS6 (127562016): small subunit ribosomal protein S6e [K02991]
  LTBR (127539280): lymphotoxin beta receptor TNFR superfamily member 3 [K03159]
  EIF4E (127541248): eukaryotic translation initiation factor 4E isoform X1 [K03259]
  EIF4E1B (127546920): eukaryotic translation initiation factor 4E type 1B [K03259]
  EIF4E2 (127563347): eukaryotic translation initiation factor 4E type 2 isoform X1 [K03259]
  RBX1 (127538369): E3 ubiquitin-protein ligase RBX1 [K03868; EC 2.3.2.32]
  CUL2 (127564168): cullin 2 [K03870]
  VHL (127551910): von Hippel-Lindau disease tumor supressor [K03871]
  ELOC (127543762): elongin-C [K03872]
  SERPINE1 (127560959): plasminogen activator inhibitor 1 [K03982]
  EGF (127540419): pro-epidermal growth factor isoform X1 [K04357]
  EGFR (127553324): epidermal growth factor receptor [K04361; EC 2.7.10.1]
  MAP2K1 (127551242): dual specificity mitogen-activated protein kinase kinase 1 [K04368; EC 2.7.12.2]
  MAP2K2 (127544950): dual specificity mitogen-activated protein kinase kinase 2 [K04369; EC 2.7.12.2]
  MAPK1 (127545795): mitogen-activated protein kinase 1 isoform X1 [K04371; EC 2.7.11.24]
  MAPK3 (127556083): mitogen-activated protein kinase 3 [K04371; EC 2.7.11.24]
  MKNK2 (127545156): MAP kinase-interacting serine/threonine-protein kinase 2 [K04372; EC 2.7.11.1]
  MKNK1 (127563376): MAP kinase-interacting serine/threonine-protein kinase 1 isoform X1 [K04372; EC 2.7.11.1]
  AKT1 (127549861): RAC-alpha serine/threonine-protein kinase [K04456; EC 2.7.11.1]
  AKT2 (127556193): RAC-beta serine/threonine-protein kinase [K04456; EC 2.7.11.1]
  AKT3 (127559596): RAC-gamma serine/threonine-protein kinase isoform X1 [K04456; EC 2.7.11.1]
  EP300 (127538400): histone acetyltransferase p300 isoform X1 [K04498; EC 2.3.1.48]
  CREBBP (127542170): CREB-binding protein [K04498; EC 2.3.1.48]
  CAMK2D (127540938): calcium/calmodulin-dependent protein kinase type II subunit delta isoform X1 [K04515; EC 2.7.11.17]
  CAMK2B (127548830): calcium/calmodulin-dependent protein kinase type II subunit beta isoform X1 [K04515; EC 2.7.11.17]
  CAMK2A (127550086): calcium/calmodulin-dependent protein kinase type II subunit alpha isoform X1 [K04515; EC 2.7.11.17]
  CAMK2G (127551909): calcium/calmodulin-dependent protein kinase type II subunit gamma isoform X1 [K04515; EC 2.7.11.17]
  INS (127540738): insulin [K04526]
  INSR (127545340): insulin receptor isoform X1 [K04527; EC 2.7.10.1]
  IFNG (127564234): interferon gamma [K04687]
  RPS6KB2 (127541288): ribosomal protein S6 kinase beta-2 isoform X1 [K04688; EC 2.7.11.1]
  RPS6KB1 (127559954): ribosomal protein S6 kinase beta-1 isoform X1 [K04688; EC 2.7.11.1]
  STAT3 (127560120): signal transducer and activator of transcription 3 isoform X1 [K04692]
  RELA (127540746): transcription factor p65 isoform X1 [K04735]
  IL6R (127559855): interleukin-6 receptor subunit alpha [K05055]
  ERBB2 (127560210): receptor tyrosine-protein kinase erbB-2 [K05083; EC 2.7.10.1]
  IGF1R (127551347): insulin-like growth factor 1 receptor [K05087; EC 2.7.10.1]
  127543051: vascular endothelial growth factor receptor kdr-like [K05096; EC 2.7.10.1]
  FLT1 (127554717): vascular endothelial growth factor receptor 1 [K05096; EC 2.7.10.1]
  TEK (127537989): angiopoietin-1 receptor [K05121; EC 2.7.10.1]
  IFNGR1 (127562254): interferon gamma receptor 1 isoform X1 [K05132]
  IFNGR2 (127553870): interferon gamma receptor 2 isoform X1 [K05133]
  EPO (127559120): erythropoietin [K05437]
  VEGFA (127561450): vascular endothelial growth factor A [K05448]
  IGF1 (127537871): insulin-like growth factor I isoform X1 [K05459]
  ANGPT1 (127544365): angiopoietin 1 [K05465]
  ANGPT2 (127548547): angiopoietin 2 [K05466]
  ANGPT4 (127550491): angiopoietin 4 [K05467]
  PLCG2 (127548673): 1-phosphatidylinositol 4,5-bisphosphate phosphodiesterase gamma-2 [K05859; EC 3.1.4.11]
  TFRC (127554186): transferrin receptor protein 1 [K06503]
  CDKN1B (127539369): cyclin-dependent kinase inhibitor 1B [K06624]
  CDKN1A (127561515): cyclin-dependent kinase inhibitor 1 [K06625]
  MTOR (127555875): serine/threonine-protein kinase mTOR [K07203; EC 2.7.11.1]
  EIF4EBP1 (127548228): eukaryotic translation initiation factor 4E-binding protein 1 [K07205]
  SLC2A1 (127555557): MFS transporter, SP family, solute carrier family 2 (facilitated glucose transporter), member 1 [K07299]
  HIF1A (127549601): hypoxia-inducible factor 1-alpha [K08268]
  EPAS1 (127548046): endothelial PAS domain-containing protein 1 [K09095]
  ARNT (127559101): aryl hydrocarbon receptor nuclear translocator isoform X1 [K09097]
  TLR4 (127550519): toll-like receptor 4 [K10160]
  PDK1 (127557779): pyruvate dehydrogenase (acetyl-transferring) kinase isozyme 1, mitochondrial [K12077; EC 2.7.11.2]
  NPPA (127558173): natriuretic peptide A [K12334]
  NOS2 (127558946): nitric-oxide synthase, inducible [K13241; EC 1.14.13.39]
  NOS3 (127564122): nitric-oxide synthase, endothelial [K13242; EC 1.14.13.39]
  EDN1 (127544167): endothelin-1 [K16366]
  TIMP1 (127543184): metalloproteinase inhibitor 1 [K16451]
  PRKCB (127541963): protein kinase C beta type isoform X1 [K19662; EC 2.7.11.13]
  PRKCG (127556522): protein kinase C gamma type [K19663; EC 2.7.11.13]
  CYBB (127553929): cytochrome b-245 heavy chain isoform X1 [K21421; EC 1.-.-.-]
